L-proline biosynthesis in Streptococcus agalactiae 2603V/R

Class: Amino-acid biosynthesis. Proteins placed by automatic annotation (unreviewed entries).

Sub-pathway: L-proline from L-glutamate 5-semialdehyde
Step 1 of 1: pyrroline-5-carboxylate reductase (EC 1.5.1.2). Genes: proC (SAG0173, Q8E226)
  L-proline + NAD(+) = (S)-1-pyrroline-5-carboxylate + NADH + 2 H(+) [RHEA:14105]
  L-proline + NADP(+) = (S)-1-pyrroline-5-carboxylate + NADPH + 2 H(+) [RHEA:14109]
